EMBL GEMs Acidithiobacillus caldus ATCC 51756: Pyruvate metabolism
Organism: Acidithiobacillus caldus ATCC 51756
3 reactions and 3 genes.
The model file names no subsystems; reactions are grouped by the subsystem or pathway that their identifiers have in BiGG, VMH, KEGG or MetaCyc, so a group may be only a fragment of its pathway.

1. Acetate kinase, EC 2.7.2.15
   Acetate + ATP <-> Acetyl phosphate + ADP  (cytosol)
   Genes: WP_004871317.1 or WP_004871634.1

2. Acetyl-CoA synthetase, EC 6.2.1.1
   Acetate + ATP + Coenzyme A -> Acetyl-CoA + AMP + Diphosphate  (cytosol)
   Genes: WP_004872038.1

3. Aldose reductase (acetol)
   Acetol + H+ + Nicotinamide adenine dinucleotide phosphate - reduced -> (S)-Propane-1,2-diol + Nicotinamide adenine dinucleotide phosphate  (cytosol)